(R)-pantothenate biosynthesis in Vibrio navarrensis

Class: Cofactor biosynthesis. Proteins placed by automatic annotation (unreviewed entries).

Sub-pathway: (R)-pantoate from 3-methyl-2-oxobutanoate
Step 1 of 2: 3-methyl-2-oxobutanoate hydroxymethyltransferase (EC 2.1.2.11). Genes: panB (EA26_18220, A0A099MG26)
  (6R)-5,10-methylene-5,6,7,8-tetrahydrofolate + 3-methyl-2-oxobutanoate + H2O = 2-dehydropantoate + (6S)-5,6,7,8-tetrahydrofolate [RHEA:11824]
Step 2 of 2: 2-dehydropantoate 2-reductase (EC 1.1.1.169). Genes: EA26_17610 (A0A099LNR2)
  (R)-pantoate + NADP(+) = 2-dehydropantoate + NADPH + H(+) [RHEA:16233]

Sub-pathway: (R)-pantothenate from (R)-pantoate and beta-alanine
Step 1 of 1: pantoate--beta-alanine ligase (AMP-forming) (EC 6.3.2.1). Genes: panC (EA26_18225, A0A099LNA2)
  (R)-pantoate + beta-alanine + ATP = (R)-pantothenate + AMP + diphosphate + H(+) [RHEA:10912]
